Protein lipoylation via endogenous pathway in Bordetella genomosp. 7

Class: Protein modification. Proteins placed by automatic annotation (unreviewed entries).

Sub-pathway: protein N(6)-(lipoyl)lysine from octanoyl-[acyl-carrier-protein]
Step 1 of 2: lipoyl(octanoyl) transferase (EC 2.3.1.181). Genes: lipB (CAL19_17755, A0A261QUX1)
  octanoyl-[ACP] + L-lysyl-[protein] = N(6)-octanoyl-L-lysyl-[protein] + holo-[ACP] + H(+) [RHEA:17665]
Step 2 of 2: lipoyl synthase (EC 2.8.1.8). Genes: lipA (CAL19_17750, A0A261QWQ7)
  [[Fe-S] cluster scaffold protein carrying a second [4Fe-4S](2+) cluster] + N(6)-octanoyl-L-lysyl-[protein] + 2 oxidized [2Fe-2S]-[ferredoxin] + 2 S-adenosyl-L-methionine + 4 H(+) = [[Fe-S] cluster scaffold protein] + N(6)-[(R)-dihydrolipoyl]-L-lysyl-[protein] + 4 Fe(3+) + 2 hydrogen sulfide + 2 5'-deoxyadenosine + 2 L-methionine + 2 reduced [2Fe-2S]-[ferredoxin] [RHEA:16585]
